One subsystem of AGORA2 Prevotella amnii DNF00307, a genome-scale metabolic model of Prevotella amnii DNF00307, version 2.01: 20 reactions and 17 genes.
Reactions are grouped by the subsystem they have in other AGORA2 strains.

1. Enolase, EC 4.2.1.11
   D-Glycerate 2-phosphate ⇌ H2O + Phosphoenolpyruvate  (cytoplasm)
   Genes: HMPREF1860_RS09800
   Rhea 10167; KEGG R00658; MetaNetX MNXR97932

2. Pyruvate Kinase, EC 2.7.1.40
   ADP + H+ + Phosphoenolpyruvate → ATP + Pyruvate  (cytoplasm)
   Genes: HMPREF1860_RS03000
   Rhea 18160; KEGG R00200; MetaNetX MNXR103371

3. Pyruvate,phosphate dikinase., EC 2.7.9.1
   ATP + phosphate + Pyruvate → AMP + H+ + Phosphoenolpyruvate + Diphosphate  (cytoplasm)
   Genes: HMPREF1860_RS02320
   MetaNetX MNXR4389

4. phosphoenolpyruvate synthase, EC 2.7.9.2
   ATP + H2O + Pyruvate → AMP + 2 H+ + Phosphoenolpyruvate + phosphate  (cytoplasm)
   Genes: HMPREF1860_RS10085
   MetaNetX MNXR4414

5. aldose 1-epimerase (glucose), reversible, EC 5.1.3.3
   beta D-glucose ⇌ D-glucose  (cytoplasm)
   Genes: HMPREF1860_RS05025
   MetaNetX MNXR93728

6. Hexokinase (D-Glucose:ATP), EC 2.7.1.1, 2.7.1.2
   ATP + D-glucose → ADP + D-Glucose 6-phosphate + H+  (cytoplasm)
   Genes: HMPREF1860_RS00070
   Rhea 17828; KEGG R00299; MetaNetX MNXR100612

7. alpha-D-Glucose 6-phosphate ketol-isomerase, EC 5.3.1.9
   D-Glucose 6-phosphate ⇌ beta-D-glucose 6-phosphate  (cytoplasm)
   Genes: HMPREF1860_RS02690
   MetaNetX MNXR69084

8. beta-D-Glucose 6-phosphate ketol-isomerase, EC 5.3.1.9
   beta-D-glucose 6-phosphate ⇌ D-Fructose 6-phosphate  (cytoplasm)
   Genes: HMPREF1860_RS02690
   MetaNetX MNXR82946

9. Phosphofructokinase, EC 2.7.1.11
   ATP + D-Fructose 6-phosphate → ADP + D-Fructose 1,6-bisphosphate + H+  (cytoplasm)
   Genes: HMPREF1860_RS01725
   MetaNetX MNXR102507

10. Fructose-Bisphosphate Aldolase, EC 4.1.2.13
   D-Fructose 1,6-bisphosphate ⇌ Dihydroxyacetone phosphate + Glyceraldehyde 3-phosphate  (cytoplasm)
   Genes: HMPREF1860_RS06835
   Rhea 14732; KEGG R01068; MetaNetX MNXR99459

11. Triose-Phosphate Isomerase, EC 5.3.1.1
   Dihydroxyacetone phosphate ⇌ Glyceraldehyde 3-phosphate  (cytoplasm)
   Genes: HMPREF1860_RS09875 or HMPREF1860_RS09880
   KEGG R01015; MetaNetX MNXR104918

12. Glyceraldehyde-3-Phosphate Dehydrogenase, EC 1.2.1.12, 1.2.1.59
   Glyceraldehyde 3-phosphate + NAD+ + phosphate ⇌ 3-Phospho-D-glyceroyl phosphate + H+ + NADH  (cytoplasm)
   Genes: HMPREF1860_RS04915
   Rhea 10303; KEGG R01061; MetaNetX MNXR100040

13. Phosphoglycerate Kinase, EC 2.7.2.3
   3-Phospho-D-glycerate + ATP ⇌ 3-Phospho-D-glyceroyl phosphate + ADP  (cytoplasm)
   Genes: HMPREF1860_RS01695
   Rhea 14804; KEGG R01512; MetaNetX MNXR102538

14. Fructose-Bisphosphatase, EC 3.1.3.11
   D-Fructose 1,6-bisphosphate + H2O → D-Fructose 6-phosphate + phosphate  (cytoplasm)
   Genes: HMPREF1860_RS05450
   MetaNetX MNXR99465

15. Glucose-6-Phosphate Isomerase, EC 5.3.1.9
   D-Glucose 6-phosphate ⇌ D-Fructose 6-phosphate  (cytoplasm)
   Genes: HMPREF1860_RS02690
   MetaNetX MNXR102535

16. phosphoglucomutase, EC 5.4.2.2
   beta D-Glucose 1-phosphate ⇌ beta-D-glucose 6-phosphate  (cytoplasm)
   Genes: HMPREF1860_RS02695
   MetaNetX MNXR6562

17. Phosphoglucomutase, EC 5.4.2.2, 5.4.2.5, 5.4.2.8
   D-Glucose 1-phosphate ⇌ D-Glucose 6-phosphate  (cytoplasm)
   Genes: HMPREF1860_RS07495
   KEGG R08639; MetaNetX MNXR102548

18. ATPD-glucose 6-phosphotransferase, EC 2.7.1.1
   ATP + beta D-glucose → ADP + beta-D-glucose 6-phosphate + H+  (cytoplasm)
   Genes: HMPREF1860_RS00070
   MetaNetX MNXR5673

19. Phosphofructokinase, EC 2.7.1.11
   ATP + D-Tagatose 6-phosphate → ADP + H+ + D-Tagatose 1,6-biphosphate  (cytoplasm)
   Genes: HMPREF1860_RS01725
   MetaNetX MNXR4173

20. Phosphoglycerate Mutase, EC 5.4.2.1, 5.4.2.11, 5.4.2.12
   D-Glycerate 2-phosphate ⇌ 3-Phospho-D-glycerate  (cytoplasm)
   Genes: HMPREF1860_RS07845
   Rhea 15904; KEGG R01518; MetaNetX MNXR102547

Genes: HMPREF1860_RS09800, HMPREF1860_RS06835, HMPREF1860_RS05450, HMPREF1860_RS02690, HMPREF1860_RS05025, HMPREF1860_RS04915, HMPREF1860_RS00070, HMPREF1860_RS01725, HMPREF1860_RS01695, HMPREF1860_RS07845, HMPREF1860_RS07495, HMPREF1860_RS02695, HMPREF1860_RS02320, HMPREF1860_RS10085, HMPREF1860_RS03000, HMPREF1860_RS09875, HMPREF1860_RS09880

Subsystem: Glycolysis/gluconeogenesis